Organism: Halorubrum vacuolatum. Proteins placed by automatic annotation (unreviewed entries).

Sub-pathway: AMP from IMP
Step 1 of 2: adenylosuccinate synthase (EC 6.3.4.4). Genes: purA (SAMN06264855_102309, A0A238VFV3)
  IMP + L-aspartate + GTP = N(6)-(1,2-dicarboxyethyl)-AMP + GDP + phosphate + 2 H(+) [RHEA:15753]

Pathway: AMP biosynthesis via de novo pathway (purine metabolism) in Halorubrum vacuolatum.
